Fatty acid beta-oxidation in Cristinia sonorae

Class: Lipid metabolism. Proteins placed by automatic annotation (unreviewed entries).

Other members. Genes: BXZ70DRAFT_940280 (A0A8K0UPU7), BXZ70DRAFT_484060 (A0A8K0XLP0)
